Organism: Paenalicyclobacillus macrosporangiidus. Proteins placed by automatic annotation (unreviewed entries).

Member: D-alanine--D-alanine ligase (EC 6.3.2.4). Genes: ddl (SAMN05421543_11776, A0A1I7KNE4)
  2 D-alanine + ATP = D-alanyl-D-alanine + ADP + phosphate + H(+) [RHEA:11224]
Member: UDP-N-acetylmuramate dehydrogenase (EC 1.3.1.98). Genes: murB (SAMN05421543_10479, A0A1I7HAR8)
  UDP-N-acetyl-alpha-D-muramate + NADP(+) = UDP-N-acetyl-3-O-(1-carboxyvinyl)-alpha-D-glucosamine + NADPH + H(+) [RHEA:12248]
Member: UDP-N-acetylmuramoyl-L-alanine--D-glutamate ligase (EC 6.3.2.9). Genes: murD (SAMN05421543_10482, A0A1I7HAM4)
  UDP-N-acetyl-alpha-D-muramoyl-L-alanine + D-glutamate + ATP = UDP-N-acetyl-alpha-D-muramoyl-L-alanyl-D-glutamate + ADP + phosphate + H(+) [RHEA:16429]
Member: UDP-N-acetylglucosamine 1-carboxyvinyltransferase (EC 2.5.1.7). Genes: murA (SAMN05421543_10478, A0A1I7HAF7), murA (SAMN05421543_105167, A0A1I7HY30)
  phosphoenolpyruvate + UDP-N-acetyl-alpha-D-glucosamine = UDP-N-acetyl-3-O-(1-carboxyvinyl)-alpha-D-glucosamine + phosphate [RHEA:18681]
Member: UDP-N-acetylmuramate--L-alanine ligase (EC 6.3.2.8). Genes: murC (SAMN05421543_11234, A0A1I7JVR3)
  UDP-N-acetyl-alpha-D-muramate + L-alanine + ATP = UDP-N-acetyl-alpha-D-muramoyl-L-alanine + ADP + phosphate + H(+) [RHEA:23372]
Member: UDP-N-acetylmuramoyl-L-alanyl-D-glutamate--2,6-diaminopimelate ligase (EC 6.3.2.13). Genes: murE (SAMN05421543_10484, A0A1I7HAR9)
  UDP-N-acetyl-alpha-D-muramoyl-L-alanyl-D-glutamate + meso-2,6-diaminopimelate + ATP = UDP-N-acetyl-alpha-D-muramoyl-L-alanyl-gamma-D-glutamyl-meso-2,6-diaminopimelate + ADP + phosphate + H(+) [RHEA:23676]
Member: phospho-N-acetylmuramoyl-pentapeptide-transferase (EC 2.7.8.13). Genes: mraY (SAMN05421543_10483, A0A1I7HB09)
  UDP-N-acetyl-alpha-D-muramoyl-L-alanyl-gamma-D-glutamyl-meso-2,6-diaminopimeloyl-D-alanyl-D-alanine + di-trans,octa-cis-undecaprenyl phosphate = di-trans,octa-cis-undecaprenyl diphospho-N-acetyl-alpha-D-muramoyl-L-alanyl-D-glutamyl-meso-2,6-diaminopimeloyl-D-alanyl-D-alanine + UMP [RHEA:28386]
Member: undecaprenyldiphospho-muramoylpentapeptide beta-N-acetylglucosaminyltransferase (EC 2.4.1.227). Genes: murG (SAMN05421543_10480, A0A1I7HAV1)
  di-trans,octa-cis-undecaprenyl diphospho-N-acetyl-alpha-D-muramoyl-L-alanyl-D-glutamyl-meso-2,6-diaminopimeloyl-D-alanyl-D-alanine + UDP-N-acetyl-alpha-D-glucosamine = di-trans,octa-cis-undecaprenyl diphospho-[N-acetyl-alpha-D-glucosaminyl-(1->4)]-N-acetyl-alpha-D-muramoyl-L-alanyl-D-glutamyl-meso-2,6-diaminopimeloyl-D-alanyl-D-alanine + UDP + H(+) [RHEA:31227]
Member: lipid II isoglutaminyl synthase (glutamine-hydrolyzing) (EC 6.3.5.13); glutaminase (EC 3.5.1.2). Genes: gatD (SAMN05421543_101399, A0A1I7FQS0)
  beta-D-GlcNAc-(1->4)-Mur2Ac(oyl-L-Ala-gamma-D-Glu-L-Lys-D-Ala-D-Ala)-di-trans,octa-cis-undecaprenyl diphosphate + L-glutamine + ATP + H2O = beta-D-GlcNAc-(1->4)-Mur2Ac(oyl-L-Ala-D-isoglutaminyl-L-Lys-D-Ala-D-Ala)-di-trans,octa-cis-undecaprenyl diphosphate + L-glutamate + ADP + phosphate + H(+) [RHEA:57928]
  L-glutamine + H2O = L-glutamate + NH4(+) [RHEA:15889]
Member: lipid II isoglutaminyl synthase (glutamine-hydrolyzing) (EC 6.3.5.13). Genes: murT (SAMN05421543_101400, A0A1I7FQS3)
  beta-D-GlcNAc-(1->4)-Mur2Ac(oyl-L-Ala-gamma-D-Glu-L-Lys-D-Ala-D-Ala)-di-trans,octa-cis-undecaprenyl diphosphate + L-glutamine + ATP + H2O = beta-D-GlcNAc-(1->4)-Mur2Ac(oyl-L-Ala-D-isoglutaminyl-L-Lys-D-Ala-D-Ala)-di-trans,octa-cis-undecaprenyl diphosphate + L-glutamate + ADP + phosphate + H(+) [RHEA:57928]
  beta-D-GlcNAc-(1->4)-Mur2Ac(oyl-L-Ala-gamma-D-O-P-Glu-L-Lys-D-Ala-D-Ala)-di-trans,octa-cis-undecaprenyl diphosphate + NH4(+) = beta-D-GlcNAc-(1->4)-Mur2Ac(oyl-L-Ala-D-isoglutaminyl-L-Lys-D-Ala-D-Ala)-di-trans,octa-cis-undecaprenyl diphosphate + phosphate + H(+) [RHEA:57932]
  beta-D-GlcNAc-(1->4)-Mur2Ac(oyl-L-Ala-gamma-D-Glu-L-Lys-D-Ala-D-Ala)-di-trans,octa-cis-undecaprenyl diphosphate + ATP = beta-D-GlcNAc-(1->4)-Mur2Ac(oyl-L-Ala-gamma-D-O-P-Glu-L-Lys-D-Ala-D-Ala)-di-trans,octa-cis-undecaprenyl diphosphate + ADP [RHEA:59488]
Other members. Genes: SAMN05421543_11127 (A0A1I7JPC3), SAMN05421543_11741 (A0A1I7KMI4), SAMN05421543_12256 (A0A1I7L0Z8), SAMN05421543_13210 (A0A1I7LAX7)

Pathway: peptidoglycan biosynthesis (cell wall biogenesis) in Paenalicyclobacillus macrosporangiidus.
